Teichoic acid biosynthesis in Alkalibacterium thalassium

Class: Cell wall biogenesis. Proteins placed by automatic annotation (unreviewed entries).

Member: N-acetylglucosaminyldiphosphoundecaprenol N-acetyl-beta-D-mannosaminyltransferase (EC 2.4.1.187). Genes: SAMN04488098_100667 (A0A1G8XG76)
  UDP-N-acetyl-alpha-D-mannosamine + N-acetyl-alpha-D-glucosaminyl-di-trans,octa-cis-undecaprenyl diphosphate = N-acetyl-beta-D-mannosaminyl-(1->4)-N-acetyl-alpha-D-glucosaminyl di-trans,octa-cis-undecaprenyl diphosphate + UDP + H(+) [RHEA:16053]
